Purine nucleoside salvage in Calidifontibacillus erzurumensis

Class: Purine metabolism. Proteins placed by automatic annotation (unreviewed entries).

Member: purine-nucleoside phosphorylase (EC 2.4.2.1). Genes: HR057_01570 (A0A8J8GB44), HR057_01565 (A0A8J8GEL7)
  a purine 2'-deoxy-D-ribonucleoside + phosphate = a purine nucleobase + 2-deoxy-alpha-D-ribose 1-phosphate [RHEA:36431]
